α-linolenate biosynthesis I (plants and red algae)

Organism: Quercus suber
Source: CorkoakCyc enzyme list, placed on PMN pathways by enzyme name (computationally predicted pathway/genome database)

Steps:
1. a [glycerolipid]-linoleate + 2 reduced ferredoxin [iron-sulfur] cluster + dioxygen + 2 H+ => a [glycerolipid]-α-linolenate + 2 oxidized ferredoxin [iron-sulfur] cluster + 2 H2O (EC 1.14.19.35; RXN-9667)
   enzyme: linolenoyl-lipid 15-desaturase, encoded by LOC112019935, LOC112005607, LOC112030173, LOC111997016, LOC112030566, LOC112031015, LOC112033306, LOC112011944, LOC112013806
2. a [glycerolipid]-linoleate + 2 ferrocytochrome b5 + dioxygen + 2 H+ => a [glycerolipid]-α-linolenate + 2 ferricytochrome b5 + 2 H2O (EC 1.14.19.25; RXN-16046)
   enzyme: linolenoyl-lipid 15-desaturase, encoded by LOC112019935, LOC112005607, LOC112030173, LOC111997016, LOC112030566, LOC112031015, LOC112033306, LOC112011944, LOC112013806

Genes (9): LOC112019935, LOC112005607, LOC112030173, LOC111997016, LOC112030566, LOC112031015, LOC112033306, LOC112011944, LOC112013806

Identifier: PWY-5997
Pathway class: α-Linolenate Biosynthesis
Linked pathways: a [glycerolipid]-α-linolenate -> arachidonate biosynthesis I (6-desaturase, lower eukaryotes)
Evidence in the reference record: computational

Summary (from the reference record of this pathway):
General Background α-linolenate (often refferred to as simply linolenate) is a polyunsaturated fatty acid (18:3) that is an important constituent of plant membranes. It is also known as an ω-3 fatty acid, referring to the position of the first double bond from the methyl end of the fatty acid. Seed oils are the richest sources of α-linolenate, especially those of rapeseed (canola), soybeans, walnuts, flaxseed (Linseed), perilla, chia and hemp. It is also common in the lipids that are found in thylakoid membranes in the green leaves of broadleaf plants, and in cyanobacteria and alga [PMID 4621688, 414660]. α-linolenate is an essential fatty acid for animals, and is considered an essential dietary requirement for all mammals. About This Pathway In all plant tissues, the major glycerolipids are first synthesized using only palmityl (16:0) and oleoyl (18:1) acyl groups, the products of the plastidic saturated fatty acid synthesis (see palmitate biosynthesis II (bacteria and plants), stearate biosynthesis II (plants) and oleate biosynthesis I (plants)). Subsequent desaturation of the fatty acids to the highly unsaturated forms typical of the membranes of plant cells is carried while they are already attached to lipids. Most of the oleoyl-[acp] is released from the [acp]-moiety and exported from the plastid to the endoplasmic reticulum (ER), and is converted to oleoyl-CoA in the process by the plastidic acyl-CoA synthetase. The oleoyl-CoA is incorporated into lipids, forming a 1,2-diacyl-sn-glycerol-3-phosphate, a diacylglycerol, and a phosphatidylcholine. Further desaturation of the oleoyl groups to linoleoyl groups in the ER occurrs while incorporated into lipids. The first step, which produces a lipid linoleoyl group, is catalyzed by the fatty acyl Δ15 desaturase (endoplasmic reticulum), encoded by the FAD2 gene. The second step, which produces a lipid α-linolenoyl group, is catalyzed by the FAD3-encoded fatty acyl Δ15 desaturase (endoplasmic reticulum). A smaller portion of the oleoyl-[acp] molecules can be incorporated into a 1,2-diacyl-sn-glycerol-3-phosphate and a diacylglycerol within the chloroplast. In this case, the desaturation to a lipid linoleoyl group occurs by a plastidic desaturase, which is encoded by the FAD6 gene, and further desaturation into a lipid α-linolenoyl group is catalyzed by two plastidic desaturases, encoded by the FAD7 and FAD8 genes [PMID 12232435, 11814526].
